Organism: Izhakiella australiensis. Proteins placed by automatic annotation (unreviewed entries).

Sub-pathway: D-fructose 6-phosphate from D-ribulose 5-phosphate and formaldehyde
Step 1 of 2: 3-hexulose-6-phosphate synthase (EC 4.1.2.43). Genes: BTJ39_02400 (A0A1S8YT28)
  D-ribulose 5-phosphate + formaldehyde = D-arabino-hex-3-ulose 6-phosphate [RHEA:25201]

Pathway: formaldehyde assimilation via RuMP pathway (one-carbon metabolism) in Izhakiella australiensis.
